MapMan bin: Protein biosynthesis > ribosome biogenesis > small ribosomal subunit (SSU) > SSU processome > pre-40S ribosomal subunit nuclear export > export factor (Ltv1)
Species: Helianthus annuus
Database: MapMan bin assignment (PLAZA 5.0)
Identifier: 17.1.3.2.2.1
Parent bin: Protein biosynthesis > ribosome biogenesis > small ribosomal subunit (SSU) > SSU processome > pre-40S ribosomal subunit nuclear export

Genes assigned to this bin (1):
- HanXRQChr09g0269371
